Organism: Zea mays HP301
Source: MaizeGDB_E2P2_HP301 E2P2 pathway table (computationally predicted pathway/genome database)

Steps:
1. 5-phospho-α-D-ribose 1-diphosphate + L-glutamine + H2O => 5-phospho-β-D-ribosylamine + diphosphate + L-glutamate (EC 2.4.2.14)
   enzyme: amidophosphoribosyltransferase, encoded by Zm00027ab148040, Zm00027ab294480, Zm00027ab353310, Zm00027ab414790
2. 5-phospho-β-D-ribosylamine + ATP + glycine => H+ + ADP + phosphate + N1-(5-phospho-β-D-ribosyl)glycinamide (EC 6.3.4.13)
   enzyme: phosphoribosylamine--glycine ligase, encoded by Zm00027ab299540, Zm00027ab347090
3. an N10-formyltetrahydrofolate + N1-(5-phospho-β-D-ribosyl)glycinamide => a tetrahydrofolate + N2-formyl-N1-(5-phospho-β-D-ribosyl)glycinamide + H+ (EC 2.1.2.2)
   enzyme: phosphoribosylglycinamide formyltransferase 1, encoded by Zm00027ab082840
4. ATP + N2-formyl-N1-(5-phospho-β-D-ribosyl)glycinamide + L-glutamine + H2O => H+ + L-glutamate + ADP + phosphate + 2-(formamido)-N1-(5-phospho-β-D-ribosyl)acetamidine (EC 6.3.5.3)
   enzyme: phosphoribosylformylglycinamidine synthase, encoded by Zm00027ab055620, Zm00027ab068140
5. ATP + 2-(formamido)-N1-(5-phospho-β-D-ribosyl)acetamidine => H+ + ADP + phosphate + 5-amino-1-(5-phospho-β-D-ribosyl)imidazole (EC 6.3.3.1)
   enzyme: phosphoribosylformylglycinamidine cyclo-ligase, encoded by Zm00027ab116130, Zm00027ab203730, Zm00027ab238850, Zm00027ab289470, Zm00027ab355080

Genes (14): Zm00027ab148040, Zm00027ab294480, Zm00027ab353310, Zm00027ab414790, Zm00027ab299540, Zm00027ab347090, Zm00027ab082840, Zm00027ab055620, Zm00027ab068140, Zm00027ab116130, Zm00027ab203730, Zm00027ab238850, Zm00027ab289470, Zm00027ab355080

This is the pathway 5-aminoimidazole ribonucleotide biosynthesis I

Identifier: PWY-6121
Pathway class: 5-Aminoimidazole Ribonucleotide Biosynthesis
Linked pathways: glycine -> glycine biosynthesis I; 5-amino-1-(5-phospho-β-D-ribosyl)imidazole -> inosine-5'-phosphate biosynthesis I
Evidence in the reference record: experimental

Summary (from the reference record of this pathway):
5-amino-1-(5-phospho-β-D-ribosyl)imidazole (AIR) is a key intermediate in the biosynthesis of purine nocleotides and thiamine. It is synthesized from 5-phospho-α-D-ribose 1-diphosphate (PRPP) in 5 steps, catalyzed by the enzymes amidophosphoribosyl transferase, phosphoribosylamine-glycine ligase, phosphoribosylglycinamide formyltransferase, phosphoribosylformylglycinamide synthetase and phosphoribosylformylglycinamide cyclo-ligase. The pathway is highly conserved among organisms, but its regulation and the organization of the genes encoding the enzymes vary. Regulation of the pathway has been well studied in microbes such as Escherichia coli, Bacillus subtilis and Saccharomyces cerevisiae, but little is known about its regulation in higher eukaryotes [PMID 8938402]. Some organisms, such as the mycoplasmas, do not biosynthesize purine and pyrimidine bases de novo and must rely on salvage pathways [PMID 11737647].
